1,6-anhydro-N-acetylmuramate degradation in Alteromonas aestuariivivens

Class: Amino-sugar metabolism. Proteins placed by automatic annotation (unreviewed entries).

Member: anhydro-N-acetylmuramic acid kinase (EC 2.7.1.170). Genes: anmK (DXV75_00450, A0A3D8MDR2)
  1,6-anhydro-N-acetyl-beta-muramate + ATP + H2O = N-acetyl-D-muramate 6-phosphate + ADP + H(+) [RHEA:24952]
Member: N-acetylmuramic acid 6-phosphate etherase (EC 4.2.1.126). Genes: murQ (DXV75_06465, A0A3D8M9Y7)
  N-acetyl-D-muramate 6-phosphate + H2O = N-acetyl-D-glucosamine 6-phosphate + (R)-lactate [RHEA:26410]
